AMP biosynthesis via de novo pathway in Maudiozyma saulgeensis

Class: Purine metabolism. Proteins placed by automatic annotation (unreviewed entries).

Sub-pathway: AMP from IMP
Step 1 of 2: adenylosuccinate synthase (EC 6.3.4.4). Genes: KASA_0L04279G (A0A1X7R7Y8)
  IMP + L-aspartate + GTP = N(6)-(1,2-dicarboxyethyl)-AMP + GDP + phosphate + 2 H(+) [RHEA:15753]
Step 2 of 2: adenylosuccinate lyase (EC 4.3.2.2). Genes: KASA_0F00594G (A0A1X7RAF4)
  N(6)-(1,2-dicarboxyethyl)-AMP = fumarate + AMP [RHEA:16853]
  (2S)-2-[5-amino-1-(5-phospho-beta-D-ribosyl)imidazole-4-carboxamido]succinate = 5-amino-1-(5-phospho-beta-D-ribosyl)imidazole-4-carboxamide + fumarate [RHEA:23920]
